One subsystem of EMBL GEMs Microbacteriaceae bacterium Alg239 V181, a genome-scale metabolic model of Microbacteriaceae bacterium Alg239 V181: 29 reactions and 11 genes.
The model file names no subsystems; reactions are grouped by the subsystem or pathway that their identifiers have in BiGG, VMH, KEGG or MetaCyc, so a group may be only a fragment of its pathway.

1. Calcium / sodium antiporter (1:1)
   Calcium [cytosol] + Sodium [periplasm] ⇌ Sodium [cytosol] + Calcium [periplasm]
   Genes: WP_083336564.1

2. Enterochelin Esterase, EC 3.1.1
   Enterochelin + 3 H2O → 3 2,3-dihydroxybenzoylserine + 3 H+  (cytosol)

3. FMNH2-dependent monooxygenase, EC 1.14.14.5
   Reduced FMN + Isethionic acid + O2 → FMN + Glycolaldehyde + H+ + H2O + Sulfite  (cytosol)
   Genes: WP_071043528.1 or WP_071045596.1

4. FMNH2-dependent monooxygenase (ethanesulfonate)
   Ethanesulfonate + Reduced FMN + O2 → Acetaldehyde + FMN + H+ + H2O + Sulfite  (cytosol)
   Genes: WP_071043528.1 or WP_071045596.1

5. FMNH2-dependent monooxygenase (butanesulfonate), EC 1.14.14.5
   Butanesulfonate + Reduced FMN + O2 → Butanal + FMN + H+ + H2O + Sulfite  (cytosol)
   Genes: WP_071043528.1

6. FMNH2-dependent monooxygenase (sulfoacetate)
   Reduced FMN + O2 + Sulfoacetate → FMN + Glyoxylate + H+ + H2O + Sulfite  (cytosol)
   Genes: WP_071043528.1

7. Iron (II) transport via ABC system (periplasm)
   ATP [cytosol] + H2O [cytosol] + Fe2+ [periplasm] → ADP [cytosol] + Fe2+ [cytosol] + H+ [cytosol] + Phosphate [cytosol]
   Genes: WP_071045847.1

8. Potassium transport out via proton antiport (periplasm)
   Potassium [cytosol] + H+ [periplasm] → H+ [cytosol] + Potassium [periplasm]
   Genes: WP_083336472.1

9. Magnesium (Mg+2) ABC transporter (ubtake, periplasm), EC 3.6.3.2
   ATP [cytosol] + H2O [cytosol] + Magnesium [periplasm] → ADP [cytosol] + H+ [cytosol] + Magnesium [cytosol] + Phosphate [cytosol]
   Genes: WP_071042932.1

10. Manganese (Mn+2) transport out via proton antiport (periplasm)
   Mn2+ [cytosol] + H+ [periplasm] → H+ [cytosol] + Mn2+ [periplasm]
   Genes: WP_071042980.1

11. Sodium proton antiporter (H:NA is 2) (periplasm)
   Sodium [cytosol] + 2 H+ [periplasm] → 2 H+ [cytosol] + Sodium [periplasm]
   Genes: WP_071043349.1

12. Sodium transport out via proton antiport (cytoplasm to periplasm)
   Sodium [cytosol] + H+ [periplasm] → H+ [cytosol] + Sodium [periplasm]
   Genes: WP_083336472.1

13. Ammonia reversible transport (periplasm)
   Ammonium [periplasm] ⇌ Ammonium [cytosol]
   Genes: none (spontaneous)

14. Nitrite transport in via proton symport, reversible (periplasm)
   H+ [periplasm] + Nitrite [periplasm] ⇌ H+ [cytosol] + Nitrite [cytosol]
   Genes: WP_083336375.1

15. O2 transport via diffusion (periplasm)
   O2 [periplasm] ⇌ O2 [cytosol]
   Genes: none (spontaneous)

16. Cadmium (Cd+2) ABC transporter (periplasm), EC 3.6.3.46
   ATP [cytosol] + Cadmium [cytosol] + H2O [cytosol] → ADP [cytosol] + H+ [cytosol] + Phosphate [cytosol] + Cadmium [periplasm]
   Genes: WP_071044155.1 or WP_071045165.1

17. Cadmium (+2) transport in via permease (no H+)
   Cadmium [periplasm] → Cadmium [cytosol]

18. Cadmium (Cd+2) transport out via proton antiport (periplasm)
   Cadmium [cytosol] + H+ [periplasm] → H+ [cytosol] + Cadmium [periplasm]
   Genes: WP_071042980.1

19. Cobalt (Co+2) ABC transporter (periplasm)
   ATP [cytosol] + Co2+ [cytosol] + H2O [cytosol] → ADP [cytosol] + H+ [cytosol] + Phosphate [cytosol] + Co2+ [periplasm]
   Genes: WP_071044155.1 or WP_071045165.1

20. Cobalt transport in via permease (no H+)
   Co2+ [periplasm] → Co2+ [cytosol]

21. Cobalt (Co+2) transport out via proton antiport (periplasm)
   Co2+ [cytosol] + H+ [periplasm] → H+ [cytosol] + Co2+ [periplasm]
   Genes: WP_071042980.1

22. Copper (Cu+2) ABC transporter (periplasm), EC 3.6.3.4
   ATP [cytosol] + Cu2+ [cytosol] + H2O [cytosol] → ADP [cytosol] + H+ [cytosol] + Phosphate [cytosol] + Cu2+ [periplasm]
   Genes: WP_071044155.1 or WP_071045165.1

23. Copper transport in via permease (no H+)
   Cu2+ [periplasm] → Cu2+ [cytosol]

24. Nickle (Ni+2) ABC transporter (periplasm), EC 3.6.3.24
   ATP [cytosol] + H2O [cytosol] + Nickel [cytosol] → ADP [cytosol] + H+ [cytosol] + Phosphate [cytosol] + Nickel [periplasm]
   Genes: WP_071044155.1 or WP_071045165.1

25. Nickel (+2) transport in via permease (no H+)
   Nickel [periplasm] → Nickel [cytosol]

26. Nickle (Ni+2) transport out via proton antiport (periplasm)
   Nickel [cytosol] + H+ [periplasm] → H+ [cytosol] + Nickel [periplasm]
   Genes: WP_071042980.1

27. Zinc (Zn+2) ABC transporter, efflux (periplasm), EC 3.6.3.5
   ATP [cytosol] + H2O [cytosol] + Zinc [cytosol] → ADP [cytosol] + H+ [cytosol] + Phosphate [cytosol] + Zinc [periplasm]
   Genes: WP_071044155.1 or WP_071045165.1

28. Zinc transport in via permease (no H+)
   Zinc [periplasm] → Zinc [cytosol]

29. Zinc (Zn+2) transport out via proton antiport (periplasm)
   Zinc [cytosol] + H+ [periplasm] → H+ [cytosol] + Zinc [periplasm]
   Genes: WP_071042980.1

Subsystem: Inorganic Ion Transport and Metabolism